O-Antigen nucleotide sugar biosynthesis - Streptomyces nitrosporeus
KEGG pathway snk00541
Organism: Streptomyces nitrosporeus (Prokaryotes > Bacteria > Actinomycetota > Streptomyces)
Genes are placed on KEGG's reference pathway by orthology. The organism may not use every step.
Class: Metabolism > Glycan biosynthesis and metabolism

GDP-L-Fuc biosynthesis, GDP-Man => GDP-L-Fuc (module M01016, complete in this genome)
1) GDP-mannose => GDP-4-dehydro-6-deoxy-D-mannose. GDP-mannose <=> GDP-4-dehydro-6-deoxy-D-mannose + H2O (R00888, EC 4.2.1.47). Catalysed by GDPmannose 4,6-dehydratase: gmd (CP967_06535).
2) GDP-4-dehydro-6-deoxy-D-mannose => GDP-L-fucose. GDP-L-fucose + NADP+ <=> GDP-4-dehydro-6-deoxy-D-mannose + NADPH + H+ (R05692, EC 1.1.1.271). Catalysed by GDP-L-fucose synthase: CP967_06530.

dTDP-L-Rha biosynthesis, Glc-1P => dTDP-L-Rha (module M00793, partly present)
1) D-Glucose 1-phosphate => dTDP-glucose. dTTP + D-Glucose 1-phosphate <=> Diphosphate + dTDP-glucose (R02328, EC 2.7.7.24). Catalysed by glucose-1-phosphate thymidylyltransferase: rfbA (CP967_19935).
2) dTDP-glucose => dTDP-4-oxo-6-deoxy-D-glucose. dTDP-glucose <=> dTDP-4-oxo-6-deoxy-D-glucose + H2O (R06513, EC 4.2.1.46). Catalysed by dTDP-glucose 4,6-dehydratase: rfbB (CP967_19950).
3) dTDP-4-oxo-6-deoxy-D-glucose <=> dTDP-4-dehydro-beta-L-rhamnose (R06514, EC 5.1.3.13). Catalysed by dTDP-4-dehydrorhamnose 3,5-epimerase: rfbC (CP967_19930).
4) dTDP-4-dehydro-beta-L-rhamnose => dTDP-L-rhamnose. Reaction R02777. No gene is listed for this step.

Further reactions
  UDP-glucose => UDP-glucuronate. UDP-glucose + H2O + 2 NAD+ <=> UDP-glucuronate + 2 NADH + 2 H+ (R00286, EC 1.1.1.22). Catalysed by UDPglucose 6-dehydrogenase: CP967_20895.
  N-Acetyl-D-mannosamine 6-phosphate <=> N-Acetylneuraminate 9-phosphate. N-Acetylneuraminate 9-phosphate + Orthophosphate <=> N-Acetyl-D-mannosamine 6-phosphate + Phosphoenolpyruvate + H2O (R04435, EC 2.5.1.56). Catalysed by N-acetylneuraminate synthase: CP967_05875, CP967_12450.
  UDP-N-acetyl-alpha-D-glucosamine => UDP-N-acetyl-2-amino-2-deoxy-D-glucuronate. UDP-N-acetyl-alpha-D-glucosamine + 2 NAD+ + H2O <=> UDP-N-acetyl-2-amino-2-deoxy-D-glucuronate + 2 NADH + 2 H+ (R00421, EC 1.1.1.136). Catalysed by UDP-N-acetyl-D-glucosamine dehydrogenase: CP967_30785, CP967_13035.
  UDP-2-acetamido-3-amino-2,3-dideoxy-alpha-D-glucuronate => UDP-2,3-diacetamido-2,3-dideoxy-alpha-D-glucuronate. Acetyl-CoA + UDP-2-acetamido-3-amino-2,3-dideoxy-alpha-D-glucuronate <=> CoA + UDP-2,3-diacetamido-2,3-dideoxy-alpha-D-glucuronate (R10100, EC 2.3.1.201). Catalysed by UDP-2-acetamido-3-amino-2,3-dideoxy-glucuronate N-acetyltransferase: CP967_23295.
  N-Acetyl-D-mannosamine => N-Acetylneuraminate. N-Acetylneuraminate + Orthophosphate <=> N-Acetyl-D-mannosamine + Phosphoenolpyruvate + H2O (R01804, EC 2.5.1.56). Catalysed by N-acetylneuraminate synthase: CP967_05875, CP967_12450.
  UDP-N-acetyl-alpha-D-glucosamine <=> UDP-N-acetyl-D-mannosamine (R00420, EC 5.1.3.14). Catalysed by UDP-N-acetylglucosamine 2-epimerase (non-hydrolysing): CP967_23275.
  D-Glucose 1-phosphate <=> UDP-glucose. UTP + D-Glucose 1-phosphate <=> Diphosphate + UDP-glucose (R00289, EC 2.7.7.9). Catalysed by UTP--glucose-1-phosphate uridylyltransferase: galU (CP967_20175).
  N-Acetyl-alpha-D-glucosamine 1-phosphate => UDP-N-acetyl-alpha-D-glucosamine. UTP + N-Acetyl-alpha-D-glucosamine 1-phosphate <=> Diphosphate + UDP-N-acetyl-alpha-D-glucosamine (R00416, EC 2.7.7.23). Catalysed by bifunctional UDP-N-acetylglucosamine pyrophosphorylase / glucosamine-1-phosphate N-acetyltransferase: glmU (CP967_20445).

Other genes on the map
  galE (CP967_02285): UDP-glucose 4-epimerase GalE [K01784; EC 5.1.3.2]
  CP967_19300: NAD-dependent epimerase/dehydratase family protein [K01784; EC 5.1.3.2]
  galE (CP967_20390): UDP-glucose 4-epimerase GalE [K01784; EC 5.1.3.2]
  manA (CP967_04100): mannose-6-phosphate isomerase, class I [K01809; EC 5.3.1.8]
  manA (CP967_21120): mannose-6-phosphate isomerase, class I [K01809; EC 5.3.1.8]
  CP967_12255: phospho-sugar mutase [K01840; EC 5.4.2.8]
  CP967_21105: phosphomannomutase/phosphoglucomutase [K01840; EC 5.4.2.8]

Modules complete in this genome
  GDP-L-Fuc biosynthesis, GDP-Man => GDP-L-Fuc (M01016)
